Organism: Lotus japonicus
Source: MapMan bin assignment (PLAZA 5.0)

L-galactose biosynthesis pathway (12):
Lj4g0009836 LjContig00141g0028232 LjContig00272g0020344 Lj1g0015014 Lj1g0019534 Lj4g0008817 Lj5g0004692 Lj6g0009489 Lj6g0021283 Lj5g0015939 Lj6g0026420 Lj1g0021860

L-gulose and D-gluconorate biosynthesis pathways (4):
Lj1g0010102 Lj1g0022611 Lj3g0014105 Lj3g0025423

Transporter (2):
Lj3g0017204, Lj6g0020510

MapMan bin: Redox homeostasis > ascorbate-based redox regulation > ascorbate metabolism
Identifier: 10.5.6
Parent bin: Redox homeostasis > ascorbate-based redox regulation
Child terms with annotated genes: Redox homeostasis > ascorbate-based redox regulation > ascorbate metabolism > L-galactose biosynthesis pathway (12); Redox homeostasis > ascorbate-based redox regulation > ascorbate metabolism > L-gulose and D-gluconorate biosynthesis pathways (4); Redox homeostasis > ascorbate-based redox regulation > ascorbate metabolism > ascorbate transporter (2)
